Organism: Schrenkiella parvula
Source: MapMan bin assignment (PLAZA 5.0)

Genes assigned to this bin (3):
- Sp3g03060
- Sp5g05640
- Sp6g26010

MapMan bin: Solute transport > channels > MIP family > small basic intrinsic protein (SIP)
Identifier: 24.3.1.4
Parent bin: Solute transport > channels > MIP family
